Organism: Musa acuminata
Source: MapMan bin assignment (PLAZA 5.0)

Genes assigned to this bin (2):
- Ma11_g18290
- Ma08_g25850

MapMan bin: Coenzyme metabolism > iron-sulfur cluster assembly machinery > plastidial SUF system > assembly phase > SUF-SE sulfur transfer complex > cysteine desulfurase component NFS2
Identifier: 7.11.1.1.2.1
Parent bin: Coenzyme metabolism > iron-sulfur cluster assembly machinery > plastidial SUF system > assembly phase > SUF-SE sulfur transfer complex
